Organism: Nocardiopsis alba ATCC BAA-2165, genome GCF_000294515.1 (Actinomycetota); 3 of 3 orthologous groups of one pathway present.

- ThrB, Homoserine kinase (COG0083; EC 2.7.1.39): B005_RS14455 (WP_014911164.1, 320 aa)
  L-homoserine + ATP = O-phospho-L-homoserine + ADP + H(+)
- SrkA, Homoserine kinase (COG2334; EC 2.7.1.39): B005_RS02580 (WP_014909452.1, 298 aa), B005_RS20535 (WP_014912411.1, 270 aa), B005_RS21430 (WP_014911589.1, 316 aa), B005_RS22700 (WP_014908317.1, 282 aa), B005_RS27280 (WP_014909818.1, 117 aa)
  L-homoserine + ATP = O-phospho-L-homoserine + ADP + H(+)
- ThrC, Threonine synthase (COG0498; EC 4.2.3.1): B005_RS06290 (WP_014910584.1, 419 aa), B005_RS14450 (WP_014909610.1, 352 aa)
  O-phospho-L-homoserine + H2O = L-threonine + phosphate

Pathway or system: Threonine biosynthesis.
